D-Amino acid metabolism - Methylovorus glucosotrophus
KEGG pathway mei00470
Organism: Methylovorus glucosotrophus (Prokaryotes > Bacteria > Betaproteobacteria > Methylovorus)
The steps and any description are KEGG's general ones. This genome's genes are matched to them by orthology.
Class: Metabolism > Metabolism of other amino acids

Reactions
D-Ornithine <=> 5-Amino-2-oxopentanoic acid. D-Ornithine + 2-Oxo acid <=> 5-Amino-2-oxopentanoic acid + D-Amino acid (R02459, EC 2.6.1.21). Catalysed by D-alanine transaminase: Msip34_2540.
D-Arginine <=> 5-Guanidino-2-oxopentanoate. D-Arginine + 2-Oxo acid <=> 5-Guanidino-2-oxopentanoate + D-Amino acid (R02924, EC 2.6.1.21). Catalysed by D-alanine transaminase: Msip34_2540.
L-Alanine <=> D-Alanine (R00401, EC 5.1.1.1). Catalysed by alanine racemase: Msip34_1428.
D-Alanine <=> Pyruvate. D-Alanine + 2-Oxoglutarate <=> Pyruvate + D-Glutamate (R01148, EC 2.6.1.21). Catalysed by D-alanine transaminase: Msip34_2540.
D-Alanine => D-Alanyl-D-alanine. ATP + 2 D-Alanine <=> ADP + Orthophosphate + D-Alanyl-D-alanine (R01150, EC 6.3.2.4). Catalysed by D-alanine-D-alanine ligase: Msip34_0463.
D-Alanine <=> Pyruvate. D-Amino acid + Pyruvate <=> 2-Oxo acid + D-Alanine (R01344, EC 2.6.1.21). Catalysed by D-alanine transaminase: Msip34_2540.
D-Glutamate => UDP-N-acetylmuramoyl-L-alanyl-D-glutamate. ATP + UDP-N-acetylmuramoyl-L-alanine + D-Glutamate <=> ADP + Orthophosphate + UDP-N-acetylmuramoyl-L-alanyl-D-glutamate (R02783, EC 6.3.2.9). Catalysed by UDP-N-acetylmuramoylalanine--D-glutamate ligase: Msip34_0458.
L-Glutamate <=> D-Glutamate (R00260, EC 5.1.1.3). Catalysed by glutamate racemase: Msip34_2146.
D-Phenylalanine => Phenylpyruvate. D-Phenylalanine + H2O + Quinone <=> Phenylpyruvate + Ammonia + Hydroquinone (R01374, EC 1.4.5.1). Catalysed by D-amino-acid dehydrogenase: Msip34_1863.
D-Phenylalanine <=> Phenylpyruvate. D-Phenylalanine + 2-Oxoglutarate <=> Phenylpyruvate + D-Glutamate (R01582, EC 2.6.1.21). Catalysed by D-alanine transaminase: Msip34_2540.
LL-2,6-Diaminoheptanedioate <=> meso-2,6-Diaminoheptanedioate (R02735, EC 5.1.1.7). Catalysed by diaminopimelate epimerase: Msip34_0174.
meso-2,6-Diaminoheptanedioate => L-Lysine. meso-2,6-Diaminoheptanedioate <=> L-Lysine + CO2 (R00451, EC 4.1.1.20). Catalysed by diaminopimelate decarboxylase: Msip34_2600.
D-Lysine => 6-Amino-2-oxohexanoate. D-Lysine + 2-Oxo acid <=> 6-Amino-2-oxohexanoate + D-Amino acid (R02851, EC 2.6.1.21). Catalysed by D-alanine transaminase: Msip34_2540.
